# Avibacterium paragallinarum AG21-0333

Carbohydrate-active enzymes of this genome, by CAZy family (locus or protein name [GenBank protein]).
Taxonomy ID: 728
Lineage: cellular organisms; Bacteria; Pseudomonadati; Pseudomonadota; Gammaproteobacteria; Pasteurellales; Pasteurellaceae; Avibacterium
Glycoside Hydrolases (GH) in 15 proteins; GlycosylTransferases (GT) in 31 proteins; Polysaccharide Lyases (PL) in 2 proteins; Carbohydrate Esterases (CE) in 3 proteins; Carbohydrate-Binding Modules (CBM) in 4 proteins

GH3
  N8E86_03230 (NagZ) [UXN35240.1]
GH23
  N8E86_07640 [UXN33954.1]
  N8E86_00535 (MltC) [UXN34757.1]
  N8E86_09740 (MltF) [UXN34327.1]
GH31
  N8E86_08565 [UXN34113.1]
GH32
  N8E86_07840 [UXN33989.1]
GH77
  N8E86_06375 (MalQ) [UXN35747.1]
GH102
  N8E86_08465 (MltA) [UXN34094.1]
GH103
  N8E86_07955 [UXN34011.1]
GH105
  N8E86_08815 [UXN34160.1]
GH154
  N8E86_08855 [UXN34168.1]
GHnc
  N8E86_10470 [UXN34461.1]
  N8E86_03170 (MltG) [UXN35228.1]
GT2
  N8E86_07965 [UXN34013.1]
  N8E86_06320 [UXN33708.1]
  N8E86_02735 (fragment) [UXN35153.1]
  N8E86_00115 [UXN34676.1]
  N8E86_02155 [UXN35055.1]
  N8E86_07960 [UXN34012.1]
GT5
  N8E86_06355 (GlgA) [UXN33715.1]
GT9
  N8E86_06925 [UXN33820.1]
  N8E86_11180 (WaaF) [UXN34595.1]
  N8E86_11185 (RfaC) [UXN34596.1]
  N8E86_01570 [UXN34944.1]
  N8E86_02160 [UXN35056.1]
GT10
  N8E86_02730 (fragment) [UXN35152.1]
GT19
  N8E86_03945 (LpxB) [UXN35366.1]
GT25
  N8E86_06930 [UXN35753.1]
  N8E86_02740 [UXN35154.1]
  N8E86_07975 [UXN34015.1]
GT28
  N8E86_09020 (MurG) [UXN34200.1]
GT30
  N8E86_01395 (WaaA) [UXN34914.1]
GT32
  N8E86_02870 [UXN35178.1]
GT35
  N8E86_06350 [UXN33714.1]
GT42
  N8E86_09825 [UXN34343.1]
GT51
  N8E86_08385 (MrcB) [UXN34078.1]
  N8E86_09820 [UXN34342.1]
  N8E86_07650 (MtgA) [UXN33956.1]
GT80
  N8E86_04965 (fragment) [UXN35552.1]
  N8E86_04970 [UXN35553.1]
GT119
  N8E86_09025 (FtsW) [UXN34201.1]
  N8E86_09195 (RodA) [UXN34232.1]
GT121
  N8E86_00120 [UXN34677.1]
GT129
  N8E86_07970 [UXN34014.1]
PL8
  N8E86_05310 [UXN35616.1]
  N8E86_11130 [UXN34585.1]
CE9
  N8E86_03840 (NagA) [UXN35347.1]
  N8E86_08785 (NagA) [UXN34154.1]
CE11
  N8E86_08990 (LpxC) [UXN34194.1]
CBM48+GH13
  N8E86_06365 (GlgX) [UXN33717.1]
  N8E86_06370 (GlgB) [UXN33718.1]
CBM50
  N8E86_03465 [UXN35285.1]
CBM50+CBM50
  N8E86_07860 [UXN33993.1]